Malonyl-CoA biosynthesis in Pseudomonas poae

Class: Lipid metabolism. Proteins placed by automatic annotation (unreviewed entries).

Sub-pathway: malonyl-CoA from acetyl-CoA
Step 1 of 1: biotin carboxylase (EC 6.3.4.14). Genes: accC (CQZ99_19180, A0A2S9EHF4), accC (CQZ99_02730, A0A2S9EZ52)
  N(6)-biotinyl-L-lysyl-[protein] + hydrogencarbonate + ATP = N(6)-carboxybiotinyl-L-lysyl-[protein] + ADP + phosphate + H(+) [RHEA:13501]
Step 1 of 1: acetyl-CoA carboxytransferase (EC 2.1.3.15). Genes: accD (CQZ99_26800, A0A2S9E8E9), accA (CQZ99_08405, A0A2S9EV57)
  N(6)-carboxybiotinyl-L-lysyl-[protein] + acetyl-CoA = N(6)-biotinyl-L-lysyl-[protein] + malonyl-CoA [RHEA:54728]
